Histidine metabolism in Citrobacter amalonaticus YG6
Subsystem of AGORA2 Citrobacter amalonaticus YG6, a genome-scale metabolic model of Citrobacter amalonaticus YG6, version 2.01. It holds 15 reactions and 14 genes.

reaction | equation | compartment | EC | gene rule | PMID
ATPPRT: ATP phosphoribosyltransferase | ATP + 5-Phospho-alpha-D-ribose 1-diphosphate → Diphosphate + 1-(5-Phosphoribosyl)-ATP | cytosol | 2.4.2.17 | Citrobacter_amalonaticus_YG6__.RAST.CDS.4543 | -
PRATPP: phosphoribosyl-ATP pyrophosphatase | H2O + 1-(5-Phosphoribosyl)-ATP → H+ + Diphosphate + 1-(5-Phosphoribosyl)-AMP | cytosol | 3.6.1.31 | Citrobacter_amalonaticus_YG6__.RAST.CDS.4536 and Citrobacter_amalonaticus_YG6__.RAST.CDS.4536 | -
PRAMPC: phosphoribosyl-AMP cyclohydrolase | H2O + 1-(5-Phosphoribosyl)-AMP → 1-(5-Phosphoribosyl)-5-[(5-phosphoribosylamino)methylideneamino]imidazole-4-carboxamide | cytosol | 3.5.4.19 | Citrobacter_amalonaticus_YG6__.RAST.CDS.4536 and Citrobacter_amalonaticus_YG6__.RAST.CDS.4536 | -
PRMICI: 1-(5-phosphoribosyl)-5-[(5-phosphoribosylamino)methylideneamino)imidazole-4-carboxamide isomerase | 1-(5-Phosphoribosyl)-5-[(5-phosphoribosylamino)methylideneamino]imidazole-4-carboxamide ⇌ 5-[(5-phospho-1-deoxyribulos-1-ylamino)methylideneamino]-1-(5-phosphoribosyl)imidazole-4-carboxamide | cytosol | 5.3.1.16 | Citrobacter_amalonaticus_YG6__.RAST.CDS.4538 | -
IG3PS: Imidazole-glycerol-3-phosphate synthase | L-glutamine + 5-[(5-phospho-1-deoxyribulos-1-ylamino)methylideneamino]-1-(5-phosphoribosyl)imidazole-4-carboxamide → 5-Amino-1-(5-Phospho-D-ribosyl)imidazole-4-carboxamide + D-erythro-1-(Imidazol-4-yl)glycerol 3-phosphate + L-glutamate + H+ | cytosol | 2.4.2.- | Citrobacter_amalonaticus_YG6__.RAST.CDS.4537 and Citrobacter_amalonaticus_YG6__.RAST.CDS.4539 | -
IGPDH: imidazoleglycerol-phosphate dehydratase | D-erythro-1-(Imidazol-4-yl)glycerol 3-phosphate → H2O + 3-(Imidazol-4-yl)-2-oxopropyl phosphate | cytosol | 4.2.1.19 | Citrobacter_amalonaticus_YG6__.RAST.CDS.4540 | -
HSTPTr: Histidinol-phosphate aminotransferase (EC 2.6.1.9) | 2-Oxoglutarate + L-Histidinol phosphate ⇌ L-glutamate + 3-(Imidazol-4-yl)-2-oxopropyl phosphate | cytosol | 2.6.1.9 | unknown gene and Citrobacter_amalonaticus_YG6__.RAST.CDS.4541 | -
HISTP: histidinol-phosphatase | H2O + L-Histidinol phosphate → L-Histidinol + phosphate | cytosol | 3.1.3.15 | Citrobacter_amalonaticus_YG6__.RAST.CDS.4540 | -
HISTDOX: L-histidinol:NAD+ oxidoreductase | L-Histidinol + NAD+ ⇌ H+ + L-Histidinal + NADH | cytosol | - | Citrobacter_amalonaticus_YG6__.RAST.CDS.4542 | -
HISTLOX: L-histidinal:NAD+ oxidoreductase | H2O + L-Histidinal + NAD+ → 2 H+ + L-histidine + NADH | cytosol | - | Citrobacter_amalonaticus_YG6__.RAST.CDS.4542 | -
HISD: Histidase | L-histidine → Ammonium + Urocanate | cytosol | 4.3.1.3 | Citrobacter_amalonaticus_YG6__.RAST.CDS.2173 | -
URCN: Urocanase | H2O + Urocanate → 4-Imidazolone-5-propanoate | cytosol | 4.2.1.49 | Citrobacter_amalonaticus_YG6__.RAST.CDS.2172 | -
IZPN: Imidazolonepropionase | 4-Imidazolone-5-propanoate + H2O → N-Formimidoyl-L-glutamate + H+ | cytosol | 3.5.2.7 | Citrobacter_amalonaticus_YG6__.RAST.CDS.2169 | -
FGLU: formimidoylglutamase | N-Formimidoyl-L-glutamate + H2O + H+ → Formamide + L-glutamate | cytosol | 3.5.3.8 | Citrobacter_amalonaticus_YG6__.RAST.CDS.2170 | -
INHINDH: iad[c] amidohydrolase | H2O + Indole-3-acetamide → indole-3-acetate + Ammonium | cytosol | 3.5.1.4 | Citrobacter_amalonaticus_YG6__.RAST.CDS.2028 or Citrobacter_amalonaticus_YG6__.RAST.CDS.1667 | -

Genes: Citrobacter_amalonaticus_YG6__.RAST.CDS.4543, Citrobacter_amalonaticus_YG6__.RAST.CDS.2170, Citrobacter_amalonaticus_YG6__.RAST.CDS.2173, Citrobacter_amalonaticus_YG6__.RAST.CDS.4542, Citrobacter_amalonaticus_YG6__.RAST.CDS.4540, Citrobacter_amalonaticus_YG6__.RAST.CDS.4541, Citrobacter_amalonaticus_YG6__.RAST.CDS.4537, Citrobacter_amalonaticus_YG6__.RAST.CDS.4539, Citrobacter_amalonaticus_YG6__.RAST.CDS.2028, Citrobacter_amalonaticus_YG6__.RAST.CDS.1667, Citrobacter_amalonaticus_YG6__.RAST.CDS.2169, Citrobacter_amalonaticus_YG6__.RAST.CDS.4536, Citrobacter_amalonaticus_YG6__.RAST.CDS.4538, Citrobacter_amalonaticus_YG6__.RAST.CDS.2172